Citric Acid Cycle in Dendrosporobacter quercicolus DSM 1736
Subsystem of EMBL GEMs Dendrosporobacter quercicolus DSM 1736, a genome-scale metabolic model of Dendrosporobacter quercicolus DSM 1736. It holds 7 reactions and 15 genes.
The model file names no subsystems; reactions are grouped by the subsystem or pathway that their identifiers have in BiGG, VMH, KEGG or MetaCyc, so a group may be only a fragment of its pathway.

- Citrate ⇌ Isocitrate in the cytosol. Aconitase (EC 4.2.1.3), encoded by WP_092071441.1.
- Cis-Aconitate + H2O ⇌ Isocitrate in the cytosol. Aconitase (half-reaction B, Isocitrate hydro-lyase) (EC 4.2.1.3), encoded by WP_092071441.1.
- Citrate ⇌ Cis-Aconitate + H2O in the cytosol. Aconitase (half-reaction A, Citrate hydro-lyase) (EC 4.2.1.3), encoded by WP_092071441.1.
- Citrate → Acetate + Oxaloacetate in the cytosol. Citrate lyase (EC 4.1.3.6), encoded by (WP_092072271.1 and WP_092072628.1 and WP_092074210.1) or (WP_092072271.1 and WP_092072628.1 and WP_092075069.1) or (WP_092072628.1 and WP_092074210.1 and WP_092075068.1) or (WP_092072628.1 and WP_092075068.1 and WP_092075069.1).
- L-Malate + NAD+ ⇌ H+ + NADH + Oxaloacetate in the cytosol. Malate dehydrogenase (EC 1.1.1.37), encoded by WP_092072265.1 or WP_092074790.1.
- Fumarate + H2O ⇌ L-Malate in the cytosol. Fumarase (EC 4.2.1.2), encoded by WP_092074485.1 or (WP_092075065.1 and WP_092075066.1).
- FADH2 + Fumarate → FAD + Succinate in the cytosol. Succinate dehydrogenase (EC 1.3.5.1), encoded by WP_092072117.1 or (WP_092075062.1 and WP_092075063.1 and WP_092075064.1).